Organism: Cenchrus purpureus
Source: MapMan bin assignment (PLAZA 5.0)

Genes assigned to this bin (3):
- GWHGAORA025427
- GWHGAORA060884
- GWHGAORA060948

MapMan bin: Protein homeostasis > ubiquitin-proteasome system > ubiquitin-fold protein conjugation > Cullin-based ubiquitylation complexes > CUL4-DDB1 E3 ubiquitin ligase complexes > substrate adaptor activities > COP1-SPA substrate adaptor subcomplex > component COP1
Identifier: 19.2.2.8.3.4.4.1
Parent bin: Protein homeostasis > ubiquitin-proteasome system > ubiquitin-fold protein conjugation > Cullin-based ubiquitylation complexes > CUL4-DDB1 E3 ubiquitin ligase complexes > substrate adaptor activities > COP1-SPA substrate adaptor subcomplex
